Pentose and glucuronate interconversions in unclassified Bacteroides (metagenomic species pangenome msp_0235)
Subsystem of Gut microbiome atlas model msp_0235, a genome-scale metabolic model of unclassified Bacteroides (metagenomic species pangenome msp_0235). It holds 14 reactions.
The model file names no subsystems; reactions are grouped by the subsystem or pathway that their identifiers have in BiGG, VMH, KEGG or MetaCyc, so a group may be only a fragment of its pathway.

reaction | equation | compartment | EC | gene rule | PMID
2,5-dioxopentanoate:NADP+ 5-oxidoreductase | H2O + NADP + 2,5-Dioxopentanoate -> NADPH + 2-Oxoglutarate + 2 H+ | cytosol | 1.2.1.26 | - | -
UDPglucose:NAD+ oxidoreductase | H2O + 2 NAD + UDP-glucose -> 2 NADH + 3 H+ + UDPglucuronate | cytosol | 1.1.1.22 | - | -
D-xylose:NADP+ 1-oxidoreductase | NADP + Xylose <-> NADPH + H+ + D-Xylonolactone | cytosol | 1.1.1.179 | - | -
ATP:D-xylulose 5-phosphotransferase | ATP + D-Lyxulose -> ADP + D-Xylulose5-phosphate | cytosol | 2.7.1.17 | - | -
ATP:L-xylulose 5-phosphotransferase | ATP + L-Lyxulose -> ADP + L-Xylulose 5-phosphate | cytosol | 2.7.1.53 | - | -
ATP:L-rhamnulose 1-phosphotransferase | ATP + L-Lyxulose <-> ADP + L-Xylulose 1-phosphate | cytosol | 2.7.1.5 | - | -
Xylitol:NADP+ 4-oxidoreductase (L-xylulose-forming) | NADPH + H+ + L-Lyxulose -> NADP + Xylitol | cytosol | 1.1.1.10 | - | -
CTP:D-ribitol-5-phosphate cytidylyltransferase | CTP + Ribitol 5-phosphate <-> PPi + CDP-ribitol | cytosol | 2.7.7.40 | - | -
5-Dehydro-4-deoxy-D-glucuronate ketol-isomerase | 5-Dehydro-4-deoxy-D-glucuronate <-> 2,5-Diketo-3-deoxy-D-gluconate | cytosol | 5.3.1.17 | - | -
2-Dehydro-3-deoxy-D-gluconate:NAD+ 5-oxidoreductase | NADH + H+ + 2,5-Diketo-3-deoxy-D-gluconate -> NAD + 2-keto-3-deoxygluconate | cytosol | 1.1.1.125, 1.1.1.127 | - | -
D-mannonate hydro-lyase | D-Mannonate -> H2O + 2-keto-3-deoxygluconate | cytosol | 4.2.1.8 | - | -
ATP:3-dehydro-L-gulonate 6-phosphotransferase | ATP + 3-Dehydro-L-gulonate -> ADP + 3-keto-L-gulonate-6-phosphate | cytosol | 2.7.1.53 | - | -
rxn05122 | H2O + Digalacturonate -> 2 D-Galacturonate | cytosol | 3.2.1.67 | - | -
beta-D-Glucuronoside glucuronosohydrolase | H2O + Glucuronide -> Alcohol + Glucuronate | cytosol | 3.2.1.31 | - | -